Gluconeogenesis in Caldimonas caldifontis

Class: Carbohydrate biosynthesis. Proteins placed by automatic annotation (unreviewed entries).

Member: pyruvate, water dikinase (EC 2.7.9.2). Genes: C1704_01805 (A0A2S5SYF6)
  pyruvate + ATP + H2O = phosphoenolpyruvate + AMP + phosphate + 2 H(+) [RHEA:11364]
Member: glucose-6-phosphate isomerase (EC 5.3.1.9). Genes: pgi (C1704_10020, A0A2S5SUA4)
  alpha-D-glucose 6-phosphate = beta-D-fructose 6-phosphate [RHEA:11816]
Member: triose-phosphate isomerase (EC 5.3.1.1). Genes: tpiA (C1704_10650, A0A2S5STQ1)
  D-glyceraldehyde 3-phosphate = dihydroxyacetone phosphate [RHEA:18585]
